# Pentose phosphate pathway - Catenibacterium mitsuokai
KEGG pathway cmit00030
Organism: Catenibacterium mitsuokai (Prokaryotes > Bacteria > other Bacillota > Catenibacterium)
The steps and any description are KEGG's general ones. This genome's genes are matched to them by orthology.
Class: Metabolism > Carbohydrate metabolism

Pentose phosphate pathway (Pentose phosphate cycle) (module M00004, partly present)
1) beta-D-Glucose 6-phosphate => D-Glucono-1,5-lactone 6-phosphate. Reaction R02736 or R10907. No gene is listed for this step.
2) D-Glucono-1,5-lactone 6-phosphate => 6-Phospho-D-gluconate. Reaction R02035. No gene is listed for this step.
3) 6-Phospho-D-gluconate => D-Ribulose 5-phosphate. Reaction R01528 or R10221. No gene is listed for this step.
4) D-Ribulose 5-phosphate <=> D-Xylulose 5-phosphate (R01529, EC 5.1.3.1). Catalysed by ribulose-phosphate 3-epimerase: rpe (NQ499_04990).
5) From the product of step 3: D-Ribulose 5-phosphate <=> D-Ribose 5-phosphate. D-Ribose 5-phosphate <=> D-Ribulose 5-phosphate (R01056, EC 5.3.1.6). Catalysed by ribose 5-phosphate isomerase A: rpiA (NQ499_03975); ribose 5-phosphate isomerase B: rpiB (NQ499_13400).
6) D-Ribose 5-phosphate + D-Xylulose 5-phosphate <=> Sedoheptulose 7-phosphate + D-Glyceraldehyde 3-phosphate. Sedoheptulose 7-phosphate + D-Glyceraldehyde 3-phosphate <=> D-Ribose 5-phosphate + D-Xylulose 5-phosphate (R01641, EC 2.2.1.1). Catalysed by transketolase: tkt (NQ499_07180), tkt (NQ499_11875).
7) Sedoheptulose 7-phosphate + D-Glyceraldehyde 3-phosphate <=> D-Erythrose 4-phosphate + D-Fructose 6-phosphate. Reaction R08575. No gene is listed for this step.
8) D-Erythrose 4-phosphate + D-Xylulose 5-phosphate <=> D-Fructose 6-phosphate + D-Glyceraldehyde 3-phosphate. D-Fructose 6-phosphate + D-Glyceraldehyde 3-phosphate <=> D-Erythrose 4-phosphate + D-Xylulose 5-phosphate (R01067, EC 2.2.1.1). Catalysed by transketolase: tkt.
9) D-Fructose 6-phosphate <=> alpha-D-Glucose 6-phosphate. alpha-D-Glucose 6-phosphate <=> D-Fructose 6-phosphate (R13199, EC 5.3.1.9). Catalysed by glucose-6-phosphate isomerase: NQ499_03805.
10) alpha-D-Glucose 6-phosphate <=> beta-D-Glucose 6-phosphate (R02739, EC 5.3.1.9). Catalysed by glucose-6-phosphate isomerase: NQ499_03805.

Formaldehyde assimilation, ribulose monophosphate pathway (module M00345, partly present)
1) D-Ribulose 5-phosphate + Formaldehyde <=> D-arabino-Hex-3-ulose 6-phosphate. Reaction R05338. No gene is listed for this step.
2) D-arabino-Hex-3-ulose 6-phosphate <=> D-Fructose 6-phosphate. Reaction R05339. No gene is listed for this step.
3) D-Fructose 6-phosphate => D-Fructose 1,6-bisphosphate. ATP + D-Fructose 6-phosphate <=> ADP + D-Fructose 1,6-bisphosphate (R00756, EC 2.7.1.11). Catalysed by 6-phosphofructokinase 1: pfkA (NQ499_09925); ATP-dependent phosphofructokinase / diphosphate-dependent phosphofructokinase: NQ499_03690, NQ499_04630, NQ499_07630.
4) D-Fructose 1,6-bisphosphate <=> D-Glyceraldehyde 3-phosphate. D-Fructose 1,6-bisphosphate <=> Glycerone phosphate + D-Glyceraldehyde 3-phosphate (R01068, EC 4.1.2.13). Catalysed by fructose-bisphosphate aldolase, class II: fba (NQ499_01590).

Further reactions
  D-Ribose 5-phosphate <=> 5-Phospho-alpha-D-ribose 1-diphosphate. ATP + D-Ribose 5-phosphate <=> AMP + 5-Phospho-alpha-D-ribose 1-diphosphate (R01049, EC 2.7.6.1). Catalysed by ribose-phosphate pyrophosphokinase: NQ499_13080.
  D-Fructose 6-phosphate <=> D-Fructose 1,6-bisphosphate. Diphosphate + D-Fructose 6-phosphate <=> Orthophosphate + D-Fructose 1,6-bisphosphate (R00764, EC 2.7.1.90). Catalysed by ATP-dependent phosphofructokinase / diphosphate-dependent phosphofructokinase: NQ499_03690, NQ499_04630, NQ499_07630.
  alpha-D-Glucose 6-phosphate <=> beta-D-Fructose 6-phosphate (R02740, EC 5.3.1.9). Catalysed by glucose-6-phosphate isomerase: NQ499_03805.
  alpha-D-Ribose 1-phosphate <=> D-Ribose 5-phosphate (R01057, EC 5.4.2.2, 5.4.2.7). Catalysed by phosphoglucomutase: NQ499_12615; phosphopentomutase: NQ499_07300.
  2-Deoxy-D-ribose 1-phosphate <=> 2-Deoxy-D-ribose 5-phosphate (R02749, EC 5.4.2.7). Catalysed by phosphopentomutase: NQ499_07300.
  2-Deoxy-D-ribose 5-phosphate <=> D-Glyceraldehyde 3-phosphate. 2-Deoxy-D-ribose 5-phosphate <=> D-Glyceraldehyde 3-phosphate + Acetaldehyde (R01066, EC 4.1.2.4). Catalysed by deoxyribose-phosphate aldolase: deoC (NQ499_01190), deoC (NQ499_03545).

Modules complete in this genome
  PRPP biosynthesis, ribose-5P => PRPP (M00005)
